7-cyano-7-deazaguanine biosynthesis in Candidatus Fukatsuia symbiotica

Class: Purine metabolism. Proteins placed by automatic annotation (unreviewed entries).

Member: 6-carboxytetrahydropterin synthase (EC 4.1.2.50). Genes: queD (CCS41_06930, A0A2U8I810)
  7,8-dihydroneopterin 3'-triphosphate + H2O = 6-carboxy-5,6,7,8-tetrahydropterin + triphosphate + acetaldehyde + 2 H(+) [RHEA:27966]
Member: 7-carboxy-7-deazaguanine synthase (EC 4.3.99.3). Genes: queE (CCS41_06925, A0A2U8I8G9)
  6-carboxy-5,6,7,8-tetrahydropterin + H(+) = 7-carboxy-7-carbaguanine + NH4(+) [RHEA:27974]
Member: 7-cyano-7-deazaguanine synthase (EC 6.3.4.20). Genes: queC (CCS41_08560, A0A2U8I941)
  7-carboxy-7-carbaguanine + NH4(+) + 2 ATP = 7-cyano-7-carbaguanine + 2 AMP + 2 diphosphate + 2 H(+) [RHEA:27982]
